EMBL GEMs Mycobacterium chelonae CCUG 47445: Amino Acid Metabolism
Organism: Mycobacterium chelonae CCUG 47445
3 reactions and 5 genes.
The model file names no subsystems; reactions are grouped by the subsystem or pathway that their identifiers have in BiGG, VMH, KEGG or MetaCyc, so a group may be only a fragment of its pathway.

reaction | equation | compartment | EC | gene rule | PMID
ALAD_L: L-alanine dehydrogenase | L-Alanine + H2O + NAD+ => H+ + NADH + Ammonium + Pyruvate | cytosol | 1.4.1.1 | ald [WP_046254119_1] | -
PLPS: Pyridoxal-5-phosphate synthase | Glyceraldehyde 3-phosphate + L-Glutamine + Alpha-D-Ribose 5-phosphate => L-Glutamate + H+ + 3 H2O + Phosphate + Pyridoxal 5'-phosphate | cytosol | - | pdxT [WP_046255833_1] and pdxS [WP_064393598_1] | -
ORNTAC: Ornithine transacetylase | N2-Acetyl-L-ornithine + L-Glutamate <=> N-Acetyl-L-glutamate + Ornithine | cytosol | 2.3.1.35 | argJ [WP_046253610_1] or BB28_RS18330 [WP_046254548_1] | -